# Polr2k
Organism: Mus musculus (translated from human by orthology)
Evidence: text mining, prediction, high-throughput screens or automatic expansion of pathway diagrams; not curated as such by hand
Identifier: Q63871
Protein name: DNA-directed RNA polymerases I, II, and III subunit RPABC4

Text-mined or predicted regulation:
1. Irf1 (Interferon regulatory factor 1) induces transcription of Polr2k [ExTRI; PMID 17714821]
2. Transcription factors without a cited paper, each regulates transcription of Polr2k: Ets1, Tfap2c [PAZAR, DoRothEA confidence D]; Foxk1 [IntAct, DoRothEA confidence D]